Organism: Mus musculus (translated from human by orthology)

Regulation collected from pathway and interaction resources:
Signalling regulators without a cited paper, each acts on [this gene product]: Cdk2 [PhosphoSite, iPTMnet, phosphoELM]
Ar (Androgen receptor) regulates transcription of [this gene product] [HTRIdb; PMID 20610535]
Foxp3 (Forkhead box protein P3) regulates transcription of [this gene product] [HTRIdb; PMID 20554955]
Phosphorylation at Ser37 by Cdk2 [PhosphoSite, phosphoELM]

Target: 2310022B05Rik
Identifier: Q8C3W1
Protein name: Uncharacterized protein C1orf198 homolog